ecModel_batch_improved (Yeast-Species-GEMs, ec_Zygosaccharomyces_rouxii_GEM): One carbon pool by folate
Organism: Zygosaccharomyces rouxii
48 reactions and 19 genes.

1. 5-formethyltetrahydrofolate cyclo-ligase, EC 6.3.3.2
   5-formyltetrahydrofolic acid + ATP => 5,10-methenyl-THF + ADP + phosphate  (cytoplasm)
   Genes: C5E1Q2_ZYGRC

2. methenyltetrahydrofolate cyclohydrolase, EC 1.5.1.5, 3.5.4.9, 6.3.4.3
   5,10-methenyl-THF + H2O => 10-formyl-THF + H+  (cytoplasm)
   Genes: C5E0C3_ZYGRC or C5E0I2_ZYGRC

3. glycinamide ribotide transformylase, EC 2.1.2.2
   10-formyl-THF + 5-phospho-ribosyl-glycineamide => 5'-phosphoribosyl-N-formylglycineamide + H+ + THF  (cytoplasm)
   Genes: C5DW56_ZYGRC

4. formate-tetrahydrofolate ligase, EC 1.5.1.5, 3.5.4.9, 6.3.4.3
   ATP + formate + THF => 10-formyl-THF + ADP + phosphate  (cytoplasm)
   Genes: C5E0C3_ZYGRC or C5E0I2_ZYGRC

5. phosphoribosylaminoimidazolecarboxamide formyltransferase, EC 2.1.2.3, 3.5.4.10
   10-formyl-THF + AICAR => phosphoribosyl-formamido-carboxamide + THF  (cytoplasm)
   Genes: C5DQ70_ZYGRC

6. inosine monophosphate cyclohydrolase, EC 2.1.2.3, 3.5.4.10
   phosphoribosyl-formamido-carboxamide => H2O + IMP  (cytoplasm)
   Genes: C5DQ70_ZYGRC

7. inosine monophosphate cyclohydrolase (reversible), EC 2.1.2.3, 3.5.4.10
   H2O + IMP => phosphoribosyl-formamido-carboxamide  (cytoplasm)
   Genes: C5DQ70_ZYGRC

8. phosphoribosylaminoimidazolecarboxamide formyltransferase (reversible), EC 2.1.2.3, 3.5.4.10
   phosphoribosyl-formamido-carboxamide + THF => 10-formyl-THF + AICAR  (cytoplasm)
   Genes: C5DQ70_ZYGRC

9. formate-tetrahydrofolate ligase (reversible), EC 1.5.1.5, 3.5.4.9, 6.3.4.3
   10-formyl-THF + ADP + phosphate => ATP + formate + THF  (cytoplasm)
   Genes: C5E0C3_ZYGRC or C5E0I2_ZYGRC

10. glycine hydroxymethyltransferase (arm)
   L-serine + THF => pmet_r_0502  (cytoplasm)
   Genes: C5DRK3_ZYGRC or C5DX90_ZYGRC

11. glycine hydroxymethyltransferase (No1)
   pmet_r_0502 + 1.8519e-05 prot_C5DRK3 => 5,10-methylenetetrahydrofolate + H2O + L-glycine  (cytoplasm)
   Genes: C5DRK3_ZYGRC

12. methylenetetrahydrofolate dehydrogenase (NAD), EC 1.5.1.15
   5,10-methylenetetrahydrofolate + NAD => 5,10-methenyl-THF + NADH  (cytoplasm)
   Genes: C5DNU5_ZYGRC

13. methylenetetrahydrofolate dehydrogenase (NADP) (reversible), EC 1.5.1.5, 3.5.4.9, 6.3.4.3
   5,10-methenyl-THF + NADPH => 5,10-methylenetetrahydrofolate + NADP(+)  (cytoplasm)
   Genes: C5E0C3_ZYGRC or C5E0I2_ZYGRC

14. methylenetetrahydrofolate dehydrogenase (NADP), EC 1.5.1.5, 3.5.4.9, 6.3.4.3
   5,10-methylenetetrahydrofolate + NADP(+) => 5,10-methenyl-THF + NADPH  (cytoplasm)
   Genes: C5E0C3_ZYGRC or C5E0I2_ZYGRC

15. thymidylate synthase, EC 2.1.1.45
   5,10-methylenetetrahydrofolate + dUMP => dihydrofolic acid + dTMP  (cytoplasm)
   Genes: C5DNV0_ZYGRC

16. dihydrofolate reductase, EC 1.5.1.3
   dihydrofolic acid + H+ + NADPH => NADP(+) + THF  (cytoplasm)
   Genes: C5DXQ4_ZYGRC

17. 5,10-methylenetetrahydrofolate reductase (NADPH) (arm)
   5,10-methylenetetrahydrofolate + 2 H+ + NADPH => pmet_r_0080  (cytoplasm)
   Genes: C5E412_ZYGRC or C5DPF1_ZYGRC

18. 5,10-methylenetetrahydrofolate reductase (NADPH) (No1)
   pmet_r_0080 + 1.7361e-06 prot_C5E412 => 5-methyltetrahydrofolate + NADP(+)  (cytoplasm)
   Genes: C5E412_ZYGRC

19. 5,10-methylenetetrahydrofolate reductase (NADPH) (No2)
   pmet_r_0080 + 1.7361e-06 prot_C5DPF1 => 5-methyltetrahydrofolate + NADP(+)  (cytoplasm)
   Genes: C5DPF1_ZYGRC

20. glycine hydroxymethyltransferase (reversible) (arm)
   5,10-methylenetetrahydrofolate + H2O + L-glycine => pmet_r_0502_REV  (cytoplasm)
   Genes: C5DRK3_ZYGRC or C5DX90_ZYGRC

21. glycine hydroxymethyltransferase (reversible) (No1)
   1.7581e-05 prot_C5DRK3 + pmet_r_0502_REV => L-serine + THF  (cytoplasm)
   Genes: C5DRK3_ZYGRC

22. glycine hydroxymethyltransferase (reversible) (No2)
   1.7581e-05 prot_C5DX90 + pmet_r_0502_REV => L-serine + THF  (cytoplasm)
   Genes: C5DX90_ZYGRC

23. glycine hydroxymethyltransferase (No2)
   pmet_r_0502 + 1.8519e-05 prot_C5DX90 => 5,10-methylenetetrahydrofolate + H2O + L-glycine  (cytoplasm)
   Genes: C5DX90_ZYGRC

24. methenyltetrahydrofolate cyclohydrolase (reversible), EC 1.5.1.5, 3.5.4.9, 6.3.4.3
   10-formyl-THF + H+ => 5,10-methenyl-THF + H2O  (cytoplasm)
   Genes: C5E0C3_ZYGRC or C5E0I2_ZYGRC

25. dihydrofolate reductase, EC 1.5.1.3
   dihydrofolic acid + H+ + NADPH => NADP(+) + THF  (mitochondrion)
   Genes: C5DXQ4_ZYGRC

26. methylenetetrahydrofolate dehydrogenase (NADP), EC 1.5.1.5, 3.5.4.9, 6.3.4.3
   5,10-methylenetetrahydrofolate + NADP(+) => 5,10-methenyl-THF + NADPH  (mitochondrion)
   Genes: C5E0C3_ZYGRC or C5E0I2_ZYGRC

27. methenyltetrahydrifikate cyclohydrolase, EC 1.5.1.5, 3.5.4.9, 6.3.4.3
   5,10-methenyl-THF + H2O => 10-formyl-THF + H+  (mitochondrion)
   Genes: C5E0C3_ZYGRC or C5E0I2_ZYGRC

28. methionyl-tRNA formyltransferase, EC 2.1.2.9
   10-formyl-THF + Met-tRNA(Met) => fMet-tRNA(fMet) + H+ + THF  (mitochondrion)
   Genes: C5E051_ZYGRC

29. formate-tetrahydrofolate ligase, EC 1.5.1.5, 3.5.4.9, 6.3.4.3
   ATP + formate + THF => 10-formyl-THF + ADP + phosphate  (mitochondrion)
   Genes: C5E0C3_ZYGRC or C5E0I2_ZYGRC

30. formate-tetrahydrofolate ligase (reversible), EC 1.5.1.5, 3.5.4.9, 6.3.4.3
   10-formyl-THF + ADP + phosphate => ATP + formate + THF  (mitochondrion)
   Genes: C5E0C3_ZYGRC or C5E0I2_ZYGRC

31. glycine cleavage system (No1)
   L-glycine [mitochondrion] + NAD [mitochondrion] + THF [mitochondrion] + 3.0899e-07 prot_C5DPI0 [cytoplasm] + 3.0899e-07 prot_C5DSK7 [cytoplasm] + 3.0899e-07 prot_C5DXA8 [cytoplasm] + 3.0899e-07 prot_C5E4R6 [cytoplasm] => 5,10-methylenetetrahydrofolate [mitochondrion] + ammonium [mitochondrion] + CO2 [mitochondrion] + NADH [mitochondrion]
   Genes: C5DSK7_ZYGRC and C5DPI0_ZYGRC and C5DXA8_ZYGRC and C5E4R6_ZYGRC

32. glycine hydroxymethyltransferase (reversible) (arm)
   5,10-methylenetetrahydrofolate + H2O + L-glycine => pmet_r_0503_REV  (mitochondrion)
   Genes: C5DRK3_ZYGRC or C5DX90_ZYGRC

33. glycine hydroxymethyltransferase (reversible) (No1)
   1.7581e-05 prot_C5DRK3 [cytoplasm] + pmet_r_0503_REV [mitochondrion] => L-serine [mitochondrion] + THF [mitochondrion]
   Genes: C5DRK3_ZYGRC

34. glycine hydroxymethyltransferase (arm)
   L-serine + THF => pmet_r_0503  (mitochondrion)
   Genes: C5DRK3_ZYGRC or C5DX90_ZYGRC

35. glycine hydroxymethyltransferase (No1)
   1.8519e-05 prot_C5DRK3 [cytoplasm] + pmet_r_0503 [mitochondrion] => 5,10-methylenetetrahydrofolate [mitochondrion] + H2O [mitochondrion] + L-glycine [mitochondrion]
   Genes: C5DRK3_ZYGRC

36. glycine-cleavage complex (lipoamide) (No1)
   H+ [mitochondrion] + L-glycine [mitochondrion] + lipoamide [mitochondrion] + 4.2801e-07 prot_C5DPI0 [cytoplasm] + 4.2801e-07 prot_C5DSK7 [cytoplasm] + 4.2801e-07 prot_C5DXA8 [cytoplasm] + 4.2801e-07 prot_C5E4R6 [cytoplasm] => CO2 [mitochondrion] + S(8)-aminomethyldihydrolipoamide [mitochondrion]
   Genes: C5DSK7_ZYGRC and C5DPI0_ZYGRC and C5DXA8_ZYGRC and C5E4R6_ZYGRC

37. glycine-cleavage system (lipoamide) (No1)
   S(8)-aminomethyldihydrolipoamide [mitochondrion] + THF [mitochondrion] + 3.0899e-07 prot_C5DPI0 [cytoplasm] + 3.0899e-07 prot_C5DSK7 [cytoplasm] + 3.0899e-07 prot_C5DXA8 [cytoplasm] + 3.0899e-07 prot_C5E4R6 [cytoplasm] => 5,10-methylenetetrahydrofolate [mitochondrion] + ammonium [mitochondrion] + dihydrolipoamide [mitochondrion]
   Genes: C5DSK7_ZYGRC and C5DPI0_ZYGRC and C5DXA8_ZYGRC and C5E4R6_ZYGRC

38. glycine-cleavage complex (lipoamide) (arm)
   dihydrolipoamide + NAD => pmet_r_0505  (mitochondrion)
   Genes: (C5DSK7_ZYGRC and C5DPI0_ZYGRC and C5DXA8_ZYGRC and C5E4R6_ZYGRC) or (C5DY60_ZYGRC and C5DXA8_ZYGRC and C5DP90_ZYGRC)

39. glycine-cleavage complex (lipoamide) (No1)
   3.0899e-07 prot_C5DPI0 [cytoplasm] + 3.0899e-07 prot_C5DSK7 [cytoplasm] + 3.0899e-07 prot_C5DXA8 [cytoplasm] + 3.0899e-07 prot_C5E4R6 [cytoplasm] + pmet_r_0505 [mitochondrion] => H+ [mitochondrion] + lipoamide [mitochondrion] + NADH [mitochondrion]
   Genes: C5DSK7_ZYGRC and C5DPI0_ZYGRC and C5DXA8_ZYGRC and C5E4R6_ZYGRC

40. glycine-cleavage complex (lipoamide) (No2)
   3.0899e-07 prot_C5DXA8 [cytoplasm] + pmet_r_0505 [mitochondrion] + 3.0899e-07 prot_C5DP90 [cytoplasm] + 3.0899e-07 prot_C5DY60 [cytoplasm] => H+ [mitochondrion] + lipoamide [mitochondrion] + NADH [mitochondrion]
   Genes: C5DY60_ZYGRC and C5DXA8_ZYGRC and C5DP90_ZYGRC

41. glycine-cleavage complex (lipoylprotein) (No1)
   H+ [mitochondrion] + L-glycine [mitochondrion] + lipoylprotein [mitochondrion] + 3.0899e-07 prot_C5DPI0 [cytoplasm] + 3.0899e-07 prot_C5DSK7 [cytoplasm] + 3.0899e-07 prot_C5DXA8 [cytoplasm] + 3.0899e-07 prot_C5E4R6 [cytoplasm] => CO2 [mitochondrion] + S(8)-aminomethyldihydrolipoylprotein [mitochondrion]
   Genes: C5DSK7_ZYGRC and C5DPI0_ZYGRC and C5DXA8_ZYGRC and C5E4R6_ZYGRC

42. glycine-cleavage complex (lipoylprotein) (No1)
   S(8)-aminomethyldihydrolipoylprotein [mitochondrion] + THF [mitochondrion] + 3.0899e-07 prot_C5DPI0 [cytoplasm] + 3.0899e-07 prot_C5DSK7 [cytoplasm] + 3.0899e-07 prot_C5DXA8 [cytoplasm] + 3.0899e-07 prot_C5E4R6 [cytoplasm] => 5,10-methylenetetrahydrofolate [mitochondrion] + ammonium [mitochondrion] + dihydrolipoylprotein [mitochondrion]
   Genes: C5DSK7_ZYGRC and C5DPI0_ZYGRC and C5DXA8_ZYGRC and C5E4R6_ZYGRC

43. glycine-cleavage complex (lipoylprotein) (No1)
   dihydrolipoylprotein [mitochondrion] + NAD [mitochondrion] + 3.0899e-07 prot_C5DPI0 [cytoplasm] + 3.0899e-07 prot_C5DSK7 [cytoplasm] + 3.0899e-07 prot_C5DXA8 [cytoplasm] + 3.0899e-07 prot_C5E4R6 [cytoplasm] => H+ [mitochondrion] + lipoylprotein [mitochondrion] + NADH [mitochondrion]
   Genes: C5DSK7_ZYGRC and C5DPI0_ZYGRC and C5DXA8_ZYGRC and C5E4R6_ZYGRC

44. glycine hydroxymethyltransferase (No2)
   1.8519e-05 prot_C5DX90 [cytoplasm] + pmet_r_0503 [mitochondrion] => 5,10-methylenetetrahydrofolate [mitochondrion] + H2O [mitochondrion] + L-glycine [mitochondrion]
   Genes: C5DX90_ZYGRC

45. glycine hydroxymethyltransferase (reversible) (No2)
   1.7581e-05 prot_C5DX90 [cytoplasm] + pmet_r_0503_REV [mitochondrion] => L-serine [mitochondrion] + THF [mitochondrion]
   Genes: C5DX90_ZYGRC

46. methenyltetrahydrifikate cyclohydrolase (reversible), EC 1.5.1.5, 3.5.4.9, 6.3.4.3
   10-formyl-THF + H+ => 5,10-methenyl-THF + H2O  (mitochondrion)
   Genes: C5E0C3_ZYGRC or C5E0I2_ZYGRC

47. methylenetetrahydrofolate dehydrogenase (NADP) (reversible), EC 1.5.1.5, 3.5.4.9, 6.3.4.3
   5,10-methenyl-THF + NADPH => 5,10-methylenetetrahydrofolate + NADP(+)  (mitochondrion)
   Genes: C5E0C3_ZYGRC or C5E0I2_ZYGRC

48. tetrahydrofolate aminomethyltransferase (No1)
   5,10-methenyl-THF [mitochondrion] + H2O [mitochondrion] + 3.0899e-07 prot_C5DPI0 [cytoplasm] + 3.0899e-07 prot_C5DSK7 [cytoplasm] + 3.0899e-07 prot_C5DXA8 [cytoplasm] + 3.0899e-07 prot_C5E4R6 [cytoplasm] => 5-formyltetrahydrofolic acid [mitochondrion] + H+ [mitochondrion]
   Genes: C5DSK7_ZYGRC and C5DPI0_ZYGRC and C5DXA8_ZYGRC and C5E4R6_ZYGRC